Organism: Oceanidesulfovibrio indonesiensis. Proteins placed by automatic annotation (unreviewed entries).

Sub-pathway: glycine from L-serine
Step 1 of 1: glycine hydroxymethyltransferase (EC 2.1.2.1). Genes: glyA (DPQ33_15450, A0A7M3MB94)
  (6R)-5,10-methylene-5,6,7,8-tetrahydrofolate + glycine + H2O = (6S)-5,6,7,8-tetrahydrofolate + L-serine [RHEA:15481]

Pathway: glycine biosynthesis (amino-acid biosynthesis) in Oceanidesulfovibrio indonesiensis.
